Organism: Methanimicrococcus blatticola. Proteins placed by automatic annotation (unreviewed entries).

Sub-pathway: 4-methyl-5-(2-phosphoethyl)-thiazole from 5-(2-hydroxyethyl)-4-methylthiazole
Step 1 of 1: hydroxyethylthiazole kinase (EC 2.7.1.50). Genes: thiM (C7391_1361, A0A484F5G6)
  5-(2-hydroxyethyl)-4-methylthiazole + ATP = 4-methyl-5-(2-phosphooxyethyl)-thiazole + ADP + H(+) [RHEA:24212]

Sub-pathway: thiamine phosphate from 4-amino-2-methyl-5-diphosphomethylpyrimidine and 4-methyl-5-(2-phosphoethyl)-thiazole
Step 1 of 1: thiamine phosphate synthase (EC 2.5.1.3). Genes: thiE (C7391_0094, A0A484F797)
  4-methyl-5-(2-phosphooxyethyl)-thiazole + 4-amino-2-methyl-5-(diphosphooxymethyl)pyrimidine + H(+) = thiamine phosphate + diphosphate [RHEA:22328]
  2-(2-carboxy-4-methylthiazol-5-yl)ethyl phosphate + 4-amino-2-methyl-5-(diphosphooxymethyl)pyrimidine + 2 H(+) = thiamine phosphate + CO2 + diphosphate [RHEA:47848]
  2-[(2R,5Z)-2-carboxy-4-methylthiazol-5(2H)-ylidene]ethyl phosphate + 4-amino-2-methyl-5-(diphosphooxymethyl)pyrimidine + 2 H(+) = thiamine phosphate + CO2 + diphosphate [RHEA:47844]
Step 1 of 1: thiamine phosphate synthase (EC 2.5.1.3). Genes: thiE (C7391_1362, A0A484F3G9)
  2-[(2R,5Z)-2-carboxy-4-methylthiazol-5(2H)-ylidene]ethyl phosphate + 4-amino-2-methyl-5-(diphosphooxymethyl)pyrimidine + 2 H(+) = thiamine phosphate + CO2 + diphosphate [RHEA:47844]
  2-(2-carboxy-4-methylthiazol-5-yl)ethyl phosphate + 4-amino-2-methyl-5-(diphosphooxymethyl)pyrimidine + 2 H(+) = thiamine phosphate + CO2 + diphosphate [RHEA:47848]
  4-methyl-5-(2-phosphooxyethyl)-thiazole + 4-amino-2-methyl-5-(diphosphooxymethyl)pyrimidine + H(+) = thiamine phosphate + diphosphate [RHEA:22328]

Sub-pathway: thiamine diphosphate from thiamine phosphate
Step 1 of 1: thiamine-phosphate kinase (EC 2.7.4.16). Genes: thiL (C7391_1478, A0A484F3F6)
  thiamine phosphate + ATP = thiamine diphosphate + ADP [RHEA:15913]

Not placed at a step:
Member: tRNA uracil 4-sulfurtransferase (EC 2.8.1.4). Genes: thiI (C7391_1312, A0A484F5R4)
  [ThiI sulfur-carrier protein]-S-sulfanyl-L-cysteine + a uridine in tRNA + 2 reduced [2Fe-2S]-[ferredoxin] + ATP + H(+) = [ThiI sulfur-carrier protein]-L-cysteine + a 4-thiouridine in tRNA + 2 oxidized [2Fe-2S]-[ferredoxin] + AMP + diphosphate [RHEA:24176]
  [ThiS sulfur-carrier protein]-C-terminal Gly-Gly-AMP + S-sulfanyl-L-cysteinyl-[cysteine desulfurase] + AH2 = [ThiS sulfur-carrier protein]-C-terminal-Gly-aminoethanethioate + L-cysteinyl-[cysteine desulfurase] + A + AMP + 2 H(+) [RHEA:43340]
Member: phosphomethylpyrimidine synthase (EC 4.1.99.17). Genes: thiC (C7391_1014, A0A484F3U6)
  5-amino-1-(5-phospho-beta-D-ribosyl)imidazole + S-adenosyl-L-methionine = 4-amino-2-methyl-5-(phosphooxymethyl)pyrimidine + CO + 5'-deoxyadenosine + formate + L-methionine + 3 H(+) [RHEA:24840]

Pathway: thiamine diphosphate biosynthesis (cofactor biosynthesis) in Methanimicrococcus blatticola.
